Protein translocation > nucleus > nucleocytoplasmic transport > nuclear pore complex (NPC) > outer ring > scaffold nucleoporin (ELYS)
Oryza sativa Kitaake, MapMan bin assignment (PLAZA 5.0)

Identifier: 23.5.1.1.1.10
Parent bin: Protein translocation > nucleus > nucleocytoplasmic transport > nuclear pore complex (NPC) > outer ring

Genes assigned to this bin (1):
- OsKitaake03g330600
